One subsystem of EMBL GEMs Desulfomicrobium baculatum DSM 4028, a genome-scale metabolic model of Desulfomicrobium baculatum DSM 4028: 18 reactions and 17 genes.
The model file names no subsystems; reactions are grouped by the subsystem or pathway that their identifiers have in BiGG, VMH, KEGG or MetaCyc, so a group may be only a fragment of its pathway.

- Acetaldehyde [extracellular space] ⇌ Acetaldehyde [cytosol]. Acetaldehyde reversible transport, spontaneous (no gene).
- Choline [extracellular space] + H+ [extracellular space] ⇌ Choline [cytosol] + H+ [cytosol]. Choline transport via proton symport, encoded by WP_015774070.1.
- CO2 [extracellular space] ⇌ CO2 [cytosol]. CO2 transporter via diffusion, spontaneous (no gene).
- H+ [extracellular space] + D-Lactate [extracellular space] ⇌ H+ [cytosol] + D-Lactate [cytosol]. D lactate transport via proton symport, encoded by WP_015773256.1.
- H2O [extracellular space] ⇌ H2O [cytosol]. H2O transport via diffusion, spontaneous (no gene).
- Hydrogen sulfide [extracellular space] ⇌ Hydrogen sulfide [cytosol]. H2St, spontaneous (no gene).
- H+ [extracellular space] + Potassium [extracellular space] → H+ [cytosol] + Potassium [cytosol]. Potassium reversible transport  via proton symport, encoded by WP_012805551.1 or WP_015774622.1 or (WP_012805550.1 and WP_012805551.1).
- Sodium [cytosol] + H+ [extracellular space] → H+ [cytosol] + Sodium [extracellular space]. Sodium proton antiporter  HNA is 11, encoded by WP_015774652.1 or WP_015774653.1 or WP_015774654.1 or WP_015774655.1 or WP_015774656.1 or WP_015774657.1.
- Ammonium [extracellular space] ⇌ Ammonium [cytosol]. Ammonia reversible transport, encoded by WP_015775212.1 or WP_015775213.1 (can also be spontaneous).
- Nitric oxide [extracellular space] ⇌ Nitric oxide [cytosol]. NO transport (diffusion), no gene assigned.
- O2 [extracellular space] ⇌ O2 [cytosol]. O2 transport  diffusion, spontaneous (no gene).
- H+ [extracellular space] + Phosphate [extracellular space] ⇌ H+ [cytosol] + Phosphate [cytosol]. Phosphate reversible transport via symport, encoded by WP_015774218.1.
- Ornithine [cytosol] + Putrescine [extracellular space] ⇌ Putrescine [cytosol] + Ornithine [extracellular space]. Putrescine/ornithine antiporter, encoded by WP_015773139.1.
- Pyridoxine [extracellular space] ⇌ Pyridoxine [cytosol]. Pyridoxine transport via diffusion, no gene assigned.
- 2 Sodium [extracellular space] + Sulfate [extracellular space] → 2 Sodium [cytosol] + Sulfate [cytosol]. SO4t4 2, encoded by WP_015773378.1.
- Spermidine [cytosol] + H+ [extracellular space] → H+ [cytosol] + Spermidine [extracellular space]. Spermidine transport out via proton antiport, encoded by WP_015774844.1.
- H+ [extracellular space] + Thiamin [extracellular space] → H+ [cytosol] + Thiamin [cytosol]. Thiamine transport in via proton symport, no gene assigned.
- Urea [extracellular space] ⇌ Urea [cytosol]. Urea transport via facilitate diffusion, no gene assigned.

Subsystem: Transport, extracellular